Pathway: Nicotinate and nicotinamide metabolism - Leucobacter insecticola
KEGG pathway lins00760
Organism: Leucobacter insecticola (Prokaryotes > Bacteria > Actinomycetota > Leucobacter)
Derived from the reference map by orthology, which does not show that the pathway is active here.
Class: Metabolism > Metabolism of cofactors and vitamins

NAD biosynthesis, aspartate => quinolinate => NAD (module M00115, partly present)
Step 1: L-Aspartate => Iminoaspartate. L-Aspartate + Oxygen <=> Iminoaspartate + Hydrogen peroxide (R00481, EC 1.4.3.16). Catalysed by L-aspartate oxidase: G7067_13045.
Step 2: Iminoaspartate => Quinolinate. Quinolinate + 2 H2O + Orthophosphate <=> Iminoaspartate + Glycerone phosphate (R04292, EC 2.5.1.72). Catalysed by quinolinate synthase: nadA (G7067_13050).
Step 3: Quinolinate => Nicotinate D-ribonucleotide. Nicotinate D-ribonucleotide + Diphosphate + CO2 <=> Quinolinate + 5-Phospho-alpha-D-ribose 1-diphosphate (R03348, EC 2.4.2.19). Catalysed by nicotinate-nucleotide pyrophosphorylase (carboxylating): G7067_13040.
Step 4: Nicotinate D-ribonucleotide <=> Deamino-NAD+. ATP + Nicotinate D-ribonucleotide <=> Diphosphate + Deamino-NAD+ (R03005, EC 2.7.7.18). Catalysed by nicotinate-nucleotide adenylyltransferase: G7067_08395.
Step 5: Deamino-NAD+ => NAD+. Reaction R00189 or R00257. No gene is listed for this step.

Further reactions
Maleamate => Maleic acid. Maleic acid + Ammonia <=> Maleamate + H2O (R03540, EC 3.5.1.107). Catalysed by maleamate amidohydrolase: G7067_10835.
Succinate semialdehyde => Succinate. Succinate semialdehyde + NAD+ + H2O <=> Succinate + NADH + H+ (R00713, EC 1.2.1.16). Catalysed by succinate-semialdehyde dehydrogenase / glutarate-semialdehyde dehydrogenase: G7067_02360, G7067_06710, G7067_10250.
Succinate semialdehyde => Succinate. Succinate semialdehyde + NADP+ + H2O <=> Succinate + NADPH + H+ (R00714, EC 1.2.1.16, 1.2.1.79). Catalysed by succinate-semialdehyde dehydrogenase / glutarate-semialdehyde dehydrogenase: G7067_02360, G7067_06710, G7067_10250.
Nicotinate D-ribonucleotide => Nicotinate D-ribonucleoside. Nicotinate D-ribonucleotide + H2O <=> Nicotinate D-ribonucleoside + Orthophosphate (R03346, EC 3.1.3.5). Catalysed by 5'-nucleotidase: G7067_02825; 5'-nucleotidase: G7067_01270.
Nicotinate D-ribonucleoside <=> Nicotinate. Nicotinate D-ribonucleoside + Orthophosphate <=> Nicotinate + alpha-D-Ribose 1-phosphate + H+ (R02295, EC 2.4.2.1). Catalysed by purine-nucleoside phosphorylase: G7067_04155.
Deamino-NAD+ => Nicotinate D-ribonucleotide. Deamino-NAD+ + H2O <=> AMP + Nicotinate D-ribonucleotide (R03004, EC 3.6.1.22). Catalysed by NAD+ diphosphatase: nudC (G7067_10980).
NAD+ => Nicotinamide D-ribonucleotide. NAD+ + H2O <=> AMP + Nicotinamide D-ribonucleotide (R00103, EC 3.6.1.22). Catalysed by NAD+ diphosphatase: nudC.
Nicotinamide D-ribonucleotide <=> NAD+. ATP + Nicotinamide D-ribonucleotide <=> Diphosphate + NAD+ (R00137, EC 2.7.7.18). Catalysed by nicotinate-nucleotide adenylyltransferase: G7067_08395.
NAD+ => NADP+. ATP + NAD+ <=> ADP + NADP+ (R00104, EC 2.7.1.23). Catalysed by NAD+ kinase: G7067_05500.
Nicotinamide D-ribonucleotide => Nicotinate D-ribonucleotide. Nicotinamide D-ribonucleotide + H2O <=> Nicotinate D-ribonucleotide + Ammonia (R02322, EC 3.5.1.42). Catalysed by nicotinamide-nucleotide amidase: G7067_11690.
Nicotinamide D-ribonucleotide => Nicotinamide-beta-riboside. Nicotinamide D-ribonucleotide + H2O <=> Nicotinamide-beta-riboside + Orthophosphate (R02323, EC 3.1.3.5). Catalysed by 5'-nucleotidase: G7067_02825; 5'-nucleotidase: G7067_01270.
Nicotinamide-beta-riboside <=> Nicotinamide. Nicotinamide-beta-riboside + Orthophosphate <=> Nicotinamide + alpha-D-Ribose 1-phosphate (R02294, EC 2.4.2.1). Catalysed by purine-nucleoside phosphorylase: G7067_04155.

Compounds on the reference map, across all species
NAD+; NADP+; Pyruvate; Succinate; L-Aspartate; Glycerone phosphate; Fumarate; Nicotinamide; Propanoate; Succinate semialdehyde; Nicotinate; 4-Aminobutanoate; Nicotinamide D-ribonucleotide; Nicotine; Deamino-NAD+; 2,3-Dimethylmaleate; 6-Hydroxynicotinate; (S)-6-Hydroxynicotine; 2,5-Dihydroxypyridine; Nicotinate D-ribonucleotide; 6-Hydroxypseudooxynicotine; Maleic acid; Maleamate; Methylitaconate; 1-Methylnicotinamide; 2-Methyleneglutarate; (R)-6-Hydroxynicotine; 2,6-Dihydroxypyridine; Nicotinamide-beta-riboside; 2,3,6-Trihydroxypyridine; (2R,3S)-2,3-Dimethylmalate; Quinolinate; 6-Oxo-1,4,5,6-tetrahydronicotinate; Nicotinurate; Iminoaspartate; Nicotinate D-ribonucleoside; N1-Methyl-2-pyridone-5-carboxamide; N1-Methyl-4-pyridone-5-carboxamide; 1-Methylpyrrolinium; 2,6-Dihydroxynicotinate; 2,6-Dihydroxypseudooxynicotine; 4-Methylaminobutyrate; 2,6-Dihydroxy-N-methylmyosmine; Blue pigment; 2-Formylglutarate; (R)-Nicotine; (S)-2-(Hydroxymethyl)glutarate; N-Formylmaleamic acid; 4-Oxo-1-(3-pyridyl)-1-butanone; 3-Succinoylpyridine; 6-Hydroxy-3-succinoylpyridine; Pseudooxynicotine; 3,3'-Bipyridine-2,2',5,5',6,6'-hexol; 5-(N-Methyl-4,5-dihydro-1H-pyrrol-2-yl)pyridin-2-ol; N-Methylmyosmine

Related pathways
Citrate cycle (TCA cycle); Alanine, aspartate and glutamate metabolism; Tryptophan metabolism; Pyruvate metabolism; C5-Branched dibasic acid metabolism
